Riboflavin/FAD biosynthesis in Pulveribacter suum SC2-7

Genome GCF_003013695.1 (Betaproteobacteria); 8 of 12 orthologous groups present.

- ribA, GTP cyclohydrolase II (COG0807; EC 3.5.4.25): C7H73_RS07320 (WP_106846047.1, 373 aa)
  GTP + 4 H2O = 2,5-diamino-6-hydroxy-4-(5-phosphoribosylamino)-pyrimidine + formate + 2 phosphate + 3 H(+)
- ArfB, 2-amino-5-formylamino-6-ribosylaminopyrimidin-4-one 5'-monophosphate deformylase (COG1402; EC 3.5.1.102): C7H73_RS03470 (WP_106845377.1, 271 aa)
  2-amino-5-formylamino-6-(5-phospho-D-ribosylamino)pyrimidin-4(3H)-one + H2O = 2,5-diamino-6-(1-D-ribosylamino)pyrimidin-4(3H)-one 5'-phosphate + formate + H(+)
- RibD1, Diaminohydroxyphosphoribosylaminopyrimidine deaminase (COG0117; EC 3.5.4.26): C7H73_RS06295 (WP_106845875.1, 373 aa)
  2,5-diamino-6-hydroxy-4-(5-phosphoribosylamino)-pyrimidine + H2O + H(+) = 5-amino-6-(5-phospho-D-ribosylamino)uracil + NH4(+)
- RibD2, 5-amino-6-(5-phosphoribosylamino)uracil reductase (COG1985; EC 1.1.1.193): C7H73_RS06295 (WP_106845875.1, 373 aa)
  5-amino-6-(5-phospho-D-ribitylamino)uracil + NADP(+) = 5-amino-6-(5-phospho-D-ribosylamino)uracil + NADPH + H(+)
- RibB, 3,4-dihydroxy-2-butanone 4-phosphate synthase (COG0108; EC 4.1.99.12): C7H73_RS07320 (WP_106846047.1, 373 aa), C7H73_RS13015 (WP_106847036.1, 208 aa)
  D-ribulose 5-phosphate = (2S)-2-hydroxy-3-oxobutyl phosphate + formate + H(+)
- RibE, 6,7-dimethyl-8-ribityllumazine synthase (COG0054; EC 2.5.1.78): C7H73_RS07315 (WP_106846046.1, 162 aa)
  (2S)-2-hydroxy-3-oxobutyl phosphate + 5-amino-6-(D-ribitylamino)uracil = 6,7-dimethyl-8-(1-D-ribityl)lumazine + phosphate + 2 H2O + H(+)
- RibC, Riboflavin synthase (COG0307; EC 2.5.1.9): C7H73_RS00925 (WP_106844932.1, 237 aa)
  2 6,7-dimethyl-8-(1-D-ribityl)lumazine + H(+) = 5-amino-6-(D-ribitylamino)uracil + riboflavin
- RibF1, FAD synthase (COG0196; EC 2.7.7.2): C7H73_RS05305 (WP_106845690.1, 347 aa)
  FMN + ATP + H(+) = FAD + diphosphate
Not found in this genome: gch3 (COG2429), RibCA (COG1731), RifK (COG1339), RibL (COG0615)
